Organism: Desulfoluna spongiiphila. Proteins placed by automatic annotation (unreviewed entries).

Sub-pathway: isopentenyl diphosphate from 1-deoxy-D-xylulose 5-phosphate
Step 1 of 6: 1-deoxy-D-xylulose-5-phosphate reductoisomerase (EC 1.1.1.267). Genes: dxr (SAMN05216233_101267, A0A1G5AKW7)
  2-C-methyl-D-erythritol 4-phosphate + NADP(+) = 1-deoxy-D-xylulose 5-phosphate + NADPH + H(+) [RHEA:13717]
Step 2 of 6: 2-C-methyl-D-erythritol 4-phosphate cytidylyltransferase (EC 2.7.7.60). Genes: ispD (SAMN05216233_10764, A0A1G5F2T3)
  2-C-methyl-D-erythritol 4-phosphate + CTP + H(+) = 4-CDP-2-C-methyl-D-erythritol + diphosphate [RHEA:13429]
Step 3 of 6: 4-(cytidine 5'-diphospho)-2-C-methyl-D-erythritol kinase (EC 2.7.1.148). Genes: ispE (SAMN05216233_110136, A0A1G5GFL4)
  4-CDP-2-C-methyl-D-erythritol + ATP = 4-CDP-2-C-methyl-D-erythritol 2-phosphate + ADP + H(+) [RHEA:18437]
Step 4 of 6: 2-C-methyl-D-erythritol 2,4-cyclodiphosphate synthase (EC 4.6.1.12). Genes: ispF (SAMN05216233_108211, A0A1G5FPW1)
  4-CDP-2-C-methyl-D-erythritol 2-phosphate = 2-C-methyl-D-erythritol 2,4-cyclic diphosphate + CMP [RHEA:23864]
Step 5 of 6: (E)-4-hydroxy-3-methylbut-2-enyl-diphosphate synthase (flavodoxin) (EC 1.17.7.3). Genes: ispG (SAMN05216233_11182, A0A1G5GR61)
  (2E)-4-hydroxy-3-methylbut-2-enyl diphosphate + oxidized [flavodoxin] + H2O + 2 H(+) = 2-C-methyl-D-erythritol 2,4-cyclic diphosphate + reduced [flavodoxin] [RHEA:43604]
Step 6 of 6: 4-hydroxy-3-methylbut-2-enyl diphosphate reductase (EC 1.17.7.4). Genes: ispH (SAMN05216233_110177, A0A1G5GIC3)
  isopentenyl diphosphate + 2 oxidized [2Fe-2S]-[ferredoxin] + H2O = (2E)-4-hydroxy-3-methylbut-2-enyl diphosphate + 2 reduced [2Fe-2S]-[ferredoxin] + 2 H(+) [RHEA:24488]
  dimethylallyl diphosphate + 2 oxidized [2Fe-2S]-[ferredoxin] + H2O = (2E)-4-hydroxy-3-methylbut-2-enyl diphosphate + 2 reduced [2Fe-2S]-[ferredoxin] + 2 H(+) [RHEA:24825]

Pathway: isopentenyl diphosphate biosynthesis via DXP pathway (isoprenoid biosynthesis) in Desulfoluna spongiiphila.
